Path2Models BMID000000141780: Sesquiterpenoid and triterpenoid biosynthesis
Organism: Botryotinia fuckeliana (strain B05.10)
3 reactions and 2 genes.
The model assigns no subsystems; reactions are grouped by the KEGG pathway of their KEGG reaction, so a group may be only a fragment of its pathway. Arrows are two-way because the pipeline did not curate directions.

1. farnesyl-diphosphate:farnesyl-diphosphate farnesyltransferase (MNXR59177_i), EC 2.5.1.-, 2.5.1.103, 2.5.1.21, 2.5.1.96
   2 Farnesyl diphosphate <-> diphosphate(3-) + presqualene diphosphate  (intracellular)
   Genes: Bcerg9
   KEGG R00702

2. presqualene-diphosphate diphosphate-lyase (reducing, squalene-forming) (MNXR8602_i), EC 1.3.1.-, 1.3.1.96, 2.5.1.21
   H(+) + presqualene diphosphate + NADPH <-> diphosphate(3-) + squalene + NADP(+)  (intracellular)
   Genes: Bcerg9
   KEGG R02872

3. squalene,NADPH:oxygen oxidoreductase (2,3-epoxidizing) (MNXR4898_i), EC 1.14.13.132, 1.14.99.7
   H(+) + squalene + dioxygen + NADPH <-> (S)-2,3-epoxysqualene + H2O + NADP(+)  (intracellular)
   Genes: Bcerg1
   KEGG R02874